Vesicle trafficking > Golgi-ER retrograde trafficking > protein cargo receptor activities > membrane protein cargo receptor (RER1)
Asparagus officinalis, MapMan bin assignment (PLAZA 5.0)

Identifier: 22.2.2.5
Parent bin: Vesicle trafficking > Golgi-ER retrograde trafficking > protein cargo receptor activities

Genes assigned to this bin (5):
- evm.TU.AsparagusV1_01.137.V1.1
- evm.TU.AsparagusV1_01.2709.V1.1
- evm.TU.AsparagusV1_01.3610.V1.1
- evm.TU.AsparagusV1_05.3227.V1.1
- evm.TU.AsparagusV1_06.643.V1.1
